Malonyl-CoA biosynthesis in Chroococcidiopsis thermalis PCC 7203

Class: Lipid metabolism. Proteins placed by automatic annotation (unreviewed entries).

Sub-pathway: malonyl-CoA from acetyl-CoA
Step 1 of 1: biotin carboxylase (EC 6.3.4.14). Genes: Chro_0577 (K9TUP5)
  N(6)-biotinyl-L-lysyl-[protein] + hydrogencarbonate + ATP = N(6)-carboxybiotinyl-L-lysyl-[protein] + ADP + phosphate + H(+) [RHEA:13501]
Step 1 of 1: acetyl-CoA carboxytransferase (EC 2.1.3.15). Genes: accD (Chro_0438, K9TT32), accA (Chro_1552, K9TY17)
  N(6)-carboxybiotinyl-L-lysyl-[protein] + acetyl-CoA = N(6)-biotinyl-L-lysyl-[protein] + malonyl-CoA [RHEA:54728]
